Riboflavin biosynthesis in Peptoniphilus faecalis

Class: Cofactor biosynthesis. Proteins placed by automatic annotation (unreviewed entries).

Sub-pathway: 2-hydroxy-3-oxobutyl phosphate from D-ribulose 5-phosphate
Step 1 of 1: 3,4-dihydroxy-2-butanone-4-phosphate synthase (EC 4.1.99.12); GTP cyclohydrolase II (EC 3.5.4.25). Genes: ribBA (HKO22_05550, A0A848RJ34)
  D-ribulose 5-phosphate = (2S)-2-hydroxy-3-oxobutyl phosphate + formate + H(+) [RHEA:18457]
  GTP + 4 H2O = 2,5-diamino-6-hydroxy-4-(5-phosphoribosylamino)-pyrimidine + formate + 2 phosphate + 3 H(+) [RHEA:23704]

Sub-pathway: 5-amino-6-(D-ribitylamino)uracil from GTP
Step 2 of 4: diaminohydroxyphosphoribosylaminopyrimidine deaminase (EC 3.5.4.26); 5-amino-6-(5-phosphoribosylamino)uracil reductase (EC 1.1.1.193). Genes: ribD (HKO22_05540, A0A848RM35)
  2,5-diamino-6-hydroxy-4-(5-phosphoribosylamino)-pyrimidine + H2O + H(+) = 5-amino-6-(5-phospho-D-ribosylamino)uracil + NH4(+) [RHEA:21868]
  5-amino-6-(5-phospho-D-ribitylamino)uracil + NADP(+) = 5-amino-6-(5-phospho-D-ribosylamino)uracil + NADPH + H(+) [RHEA:17845]

Sub-pathway: riboflavin from 2-hydroxy-3-oxobutyl phosphate and 5-amino-6-(D-ribitylamino)uracil
Step 1 of 2: 6,7-dimethyl-8-ribityllumazine synthase (EC 2.5.1.78). Genes: ribH (HKO22_05555, A0A848R7E6)
  (2S)-2-hydroxy-3-oxobutyl phosphate + 5-amino-6-(D-ribitylamino)uracil = 6,7-dimethyl-8-(1-D-ribityl)lumazine + phosphate + 2 H2O + H(+) [RHEA:26152]
